DNA replication in Rubrivivax gelatinosus IL144

Class: Genetic information processing. Proteins placed by automatic annotation (unreviewed entries).

Member: ribonucleoside-diphosphate reductase (EC 1.17.4.1). Genes: nrdB (RGE_42310, I0HX30), nrdA (RGE_42320, I0HX31)
  a 2'-deoxyribonucleoside 5'-diphosphate + [thioredoxin]-disulfide + H2O = a ribonucleoside 5'-diphosphate + [thioredoxin]-dithiol [RHEA:23252]
